CMP-3-deoxy-D-manno-octulosonate biosynthesis in Thermomonas fusca

Class: Nucleotide-sugar biosynthesis. Proteins placed by automatic annotation (unreviewed entries).

Sub-pathway: CMP-3-deoxy-D-manno-octulosonate from 3-deoxy-D-manno-octulosonate and CTP
Step 1 of 1: 3-deoxy-manno-octulosonate cytidylyltransferase (EC 2.7.7.38). Genes: kdsB (E5S66_10260, A0A5R9PFA2)
  3-deoxy-alpha-D-manno-oct-2-ulosonate + CTP = CMP-3-deoxy-beta-D-manno-octulosonate + diphosphate [RHEA:23448]
